L-histidine biosynthesis in Aspergillus niger CBS 513.88

Class: Amino-acid biosynthesis. Proteins placed by automatic annotation (unreviewed entries).

Sub-pathway: L-histidine from 5-phospho-alpha-D-ribose 1-diphosphate
Step 1 of 9: ATP phosphoribosyltransferase (EC 2.4.2.17). Genes: An13g01080 (A2R1F8)
  1-(5-phospho-beta-D-ribosyl)-ATP + diphosphate = 5-phospho-alpha-D-ribose 1-diphosphate + ATP [RHEA:18473]
Step 3 of 9: phosphoribosyl-AMP cyclohydrolase (EC 3.5.4.19); phosphoribosyl-ATP diphosphatase (EC 3.6.1.31); histidinol dehydrogenase (EC 1.1.1.23). Genes: An01g12570 (A2QAS4)
  1-(5-phospho-beta-D-ribosyl)-5'-AMP + H2O = 1-(5-phospho-beta-D-ribosyl)-5-[(5-phospho-beta-D-ribosylamino)methylideneamino]imidazole-4-carboxamide [RHEA:20049]
  1-(5-phospho-beta-D-ribosyl)-ATP + H2O = 1-(5-phospho-beta-D-ribosyl)-5'-AMP + diphosphate + H(+) [RHEA:22828]
  L-histidinol + 2 NAD(+) + H2O = L-histidine + 2 NADH + 3 H(+) [RHEA:20641]
Step 4 of 9: 1-(5-phosphoribosyl)-5-[(5-phosphoribosylamino)methylideneamino]imidazole-4-carboxamide isomerase (EC 5.3.1.16). Genes: An17g01640 (A2R9J4)
  1-(5-phospho-beta-D-ribosyl)-5-[(5-phospho-beta-D-ribosylamino)methylideneamino]imidazole-4-carboxamide = 5-[(5-phospho-1-deoxy-D-ribulos-1-ylimino)methylamino]-1-(5-phospho-beta-D-ribosyl)imidazole-4-carboxamide [RHEA:15469]
Step 5 of 9: imidazole glycerol-phosphate synthase (EC 4.3.2.10); glutaminase (EC 3.5.1.2). Genes: An02g14890 (A2QFK7)
  5-[(5-phospho-1-deoxy-D-ribulos-1-ylimino)methylamino]-1-(5-phospho-beta-D-ribosyl)imidazole-4-carboxamide + L-glutamine = D-erythro-1-(imidazol-4-yl)glycerol 3-phosphate + 5-amino-1-(5-phospho-beta-D-ribosyl)imidazole-4-carboxamide + L-glutamate + H(+) [RHEA:24793]
  L-glutamine + H2O = L-glutamate + NH4(+) [RHEA:15889]
Step 6 of 9: imidazoleglycerol-phosphate dehydratase (EC 4.2.1.19). Genes: An15g00610 (A2R4J2)
  D-erythro-1-(imidazol-4-yl)glycerol 3-phosphate = 3-(imidazol-4-yl)-2-oxopropyl phosphate + H2O [RHEA:11040]
Step 8 of 9: histidinol-phosphatase (EC 3.1.3.15). Genes: An14g00840 (A2R2I3)
  L-histidinol phosphate + H2O = L-histidinol + phosphate [RHEA:14465]
Step 9 of 9: histidinol dehydrogenase (EC 1.1.1.23). Genes: An14g07210 (A2R4B4)
  L-histidinol + 2 NAD(+) + H2O = L-histidine + 2 NADH + 3 H(+) [RHEA:20641]
